A KEGG organism pathway
Organism: Cellvibrio japonicus (Prokaryotes > Bacteria > other Gammaproteobacteria > Cellvibrio)
Derived from the reference map by orthology, which does not show that the pathway is active here.

Reaction sequence 1:
Step 1: Pyruvate + Thiamin diphosphate => 2-(alpha-Hydroxyethyl)thiamine diphosphate. Pyruvate + Thiamin diphosphate <=> 2-(alpha-Hydroxyethyl)thiamine diphosphate + CO2 (R00014, EC 1.2.4.1). Catalysed by pyruvate dehydrogenase E1 component: aceE (CJA_1336).
Step 2: 2-(alpha-Hydroxyethyl)thiamine diphosphate + Enzyme N6-(lipoyl)lysine <=> [Dihydrolipoyllysine-residue acetyltransferase] S-acetyldihydrolipoyllysine + Thiamin diphosphate (R03270, EC 1.2.4.1). Catalysed by pyruvate dehydrogenase E1 component: aceE.
Step 3: [Dihydrolipoyllysine-residue acetyltransferase] S-acetyldihydrolipoyllysine <=> Acetyl-CoA + Enzyme N6-(dihydrolipoyl)lysine. Acetyl-CoA + Enzyme N6-(dihydrolipoyl)lysine <=> CoA + [Dihydrolipoyllysine-residue acetyltransferase] S-acetyldihydrolipoyllysine (R02569, EC 2.3.1.12). Catalysed by pyruvate dehydrogenase E2 component (dihydrolipoyllysine-residue acetyltransferase): gt4H (CJA_1337).
Alternative to steps 1-3: Pyruvate => Acetyl-CoA. Pyruvate + CoA + NAD+ <=> Acetyl-CoA + CO2 + NADH + H+ (R00209, EC 1.2.1.104). Catalysed by pyruvate dehydrogenase E1 component: aceE; dihydrolipoyl dehydrogenase: CJA_1507, CJA_3573; pyruvate dehydrogenase E2 component (dihydrolipoyllysine-residue acetyltransferase): gt4H.
Step 4: Enzyme N6-(dihydrolipoyl)lysine <=> Enzyme N6-(lipoyl)lysine. Enzyme N6-(dihydrolipoyl)lysine + NAD+ <=> Enzyme N6-(lipoyl)lysine + NADH + H+ (R07618, EC 1.8.1.4). Catalysed by dihydrolipoyl dehydrogenase: CJA_1507, CJA_3573.

Further reactions:
Acetate <=> Acetyl adenylate. ATP + Acetate <=> Diphosphate + Acetyl adenylate (R00316, EC 6.2.1.1). Catalysed by acetyl-CoA synthetase: acsA (CJA_2972).
Acetyl adenylate <=> Acetyl-CoA. Acetyl adenylate + CoA <=> AMP + Acetyl-CoA (R00236, EC 6.2.1.1). Catalysed by acetyl-CoA synthetase: acsA.
Acetaldehyde <=> Acetyl-CoA. Acetaldehyde + CoA + NAD+ <=> Acetyl-CoA + NADH + H+ (R00228, EC 1.2.1.10). Catalysed by acetaldehyde/propanal dehydrogenase: nahO (CJA_1528).
Ethanol <=> Acetaldehyde. Ethanol + NAD+ <=> Acetaldehyde + NADH + H+ (R00754, EC 1.1.1.1). Catalysed by S-(hydroxymethyl)glutathione dehydrogenase / alcohol dehydrogenase: adhC (CJA_3340).

Compounds on the reference map, across all species:
Pyruvate; Acetyl-CoA; Acetate; Oxaloacetate; Succinate; Formate; Thiamin diphosphate; Phosphoenolpyruvate; Malonyl-CoA; Acetaldehyde; Fumarate; (S)-Malate; (S)-Lactate; Acetyl phosphate; (R)-Lactate; Acetoacetyl-CoA; (S)-Lactaldehyde; Ethanol; Methylglyoxal; (R)-Lactaldehyde; (R)-2-Hydroxybutane-1,2,4-tricarboxylate; (R)-2-Ethylmalate; alpha-Isopropylmalate; Acetylenedicarboxylate; (R)-S-Lactoylglutathione; 2-Hydroxyethylenedicarboxylate; 2-(alpha-Hydroxyethyl)thiamine diphosphate; Acetyl adenylate; 2-Propylmalate; Enzyme N6-(lipoyl)lysine; Enzyme N6-(dihydrolipoyl)lysine; [Dihydrolipoyllysine-residue acetyltransferase] S-acetyldihydrolipoyllysine

The pathway described above: Pyruvate metabolism - Cellvibrio japonicus
KEGG pathway cja00620
Class: Metabolism > Carbohydrate metabolism

Modules complete in this genome:
CAM (Crassulacean acid metabolism), dark (M00168)
Pyruvate oxidation, pyruvate => acetyl-CoA (M00307)

Related pathways:
Glycolysis / Gluconeogenesis; Citrate cycle (TCA cycle); Fatty acid biosynthesis; Alanine, aspartate and glutamate metabolism; Glycine, serine and threonine metabolism; Valine, leucine and isoleucine biosynthesis; Lysine biosynthesis; Glyoxylate and dicarboxylate metabolism; Propanoate metabolism; Butanoate metabolism; Nicotinate and nicotinamide metabolism
